Pathway: Biotin metabolism - Sulfuriroseicoccus oceanibius
KEGG pathway soa00780
Organism: Sulfuriroseicoccus oceanibius (Prokaryotes > Bacteria > Verrucomicrobiota > Sulfuriroseicoccus)
The steps and any description are KEGG's general ones. This genome's genes are matched to them by orthology.
Class: Metabolism > Metabolism of cofactors and vitamins

Biotin biosynthesis, pimeloyl-ACP/CoA => biotin (module M00123, partly present)
1. Pimeloyl-[acyl-carrier protein] => 8-Amino-7-oxononanoate. Reaction R10124. No gene is listed for this step.
2. New starting compound: Pimeloyl-CoA => 8-Amino-7-oxononanoate. Reaction R03210. No gene is listed for this step.
3. 8-Amino-7-oxononanoate => 7,8-Diaminononanoate. S-Adenosyl-L-methionine + 8-Amino-7-oxononanoate <=> S-Adenosyl-4-methylthio-2-oxobutanoate + 7,8-Diaminononanoate (R03231, EC 2.6.1.62). Catalysed by adenosylmethionine---8-amino-7-oxononanoate aminotransferase: bioA (G3M56_003955).
4. 7,8-Diaminononanoate => Dethiobiotin. ATP + 7,8-Diaminononanoate + CO2 <=> ADP + Orthophosphate + Dethiobiotin (R03182, EC 6.3.3.3). Catalysed by dethiobiotin synthetase: bioD (G3M56_001975).
5. Dethiobiotin => Biotin. Dethiobiotin + Sulfur donor + 2 S-Adenosyl-L-methionine + 2 e- + 2 H+ <=> Biotin + 2 L-Methionine + 2 5'-Deoxyadenosine (R01078, EC 2.8.1.6). Catalysed by biotin synthase: bioB (G3M56_004930).

Further reactions
Malonyl-[acp] methyl ester => 3-Ketoglutaryl-[acp] methyl ester. Malonyl-[acp] methyl ester + Malonyl-[acyl-carrier protein] <=> 3-Ketoglutaryl-[acp] methyl ester + CO2 + Acyl-carrier protein (R10115, EC 2.3.1.179). Catalysed by 3-oxoacyl-[acyl-carrier-protein] synthase II: fabF (G3M56_006965).
3-Ketoglutaryl-[acp] methyl ester => 3-Hydroxyglutaryl-[acp] methyl ester. 3-Ketoglutaryl-[acp] methyl ester + NADPH + H+ <=> 3-Hydroxyglutaryl-[acp] methyl ester + NADP+ (R10116, EC 1.1.1.100). Catalysed by 3-oxoacyl-[acyl-carrier protein] reductase: G3M56_006645, fabG (G3M56_010760).
Glutaryl-[acp] methyl ester => 3-Ketopimeloyl-[acp] methyl ester. Glutaryl-[acp] methyl ester + Malonyl-[acyl-carrier protein] <=> 3-Ketopimeloyl-[acp] methyl ester + CO2 + Acyl-carrier protein (R10119, EC 2.3.1.179). Catalysed by 3-oxoacyl-[acyl-carrier-protein] synthase II: fabF.
3-Ketopimeloyl-[acp] methyl ester => 3-Hydroxypimeloyl-[acp] methyl ester. 3-Ketopimeloyl-[acp] methyl ester + NADPH + H+ <=> 3-Hydroxypimeloyl-[acp] methyl ester + NADP+ (R10120, EC 1.1.1.100). Catalysed by 3-oxoacyl-[acyl-carrier protein] reductase: G3M56_006645, fabG.
8-Amino-7-(carboxyamino)nonanoate => Dethiobiotin. 8-Amino-7-(carboxyamino)nonanoate + ATP <=> Dethiobiotin + ADP + Orthophosphate (R12934, EC 6.3.3.3). Catalysed by dethiobiotin synthetase: bioD.
Biotin => Biotinyl-5'-AMP. ATP + Biotin <=> Diphosphate + Biotinyl-5'-AMP (R01074, EC 6.3.4.15). Catalysed by BirA family transcriptional regulator, biotin operon repressor / biotin---[acetyl-CoA-carboxylase] ligase: G3M56_001495.
Biotinyl-5'-AMP => Holo-[carboxylase]. Biotinyl-5'-AMP + Apo-[carboxylase] <=> AMP + Holo-[carboxylase] (R05145, EC 6.3.4.15). Catalysed by BirA family transcriptional regulator, biotin operon repressor / biotin---[acetyl-CoA-carboxylase] ligase: G3M56_001495.
